Glutathione biosynthesis in Oncorhynchus tshawytscha

Class: Sulfur metabolism. Proteins placed by automatic annotation (unreviewed entries).

Sub-pathway: glutathione from L-cysteine and L-glutamate
Step 1 of 2: glutamate--cysteine ligase (EC 6.3.2.2). Genes: GCLC (A0A8C8EXR7)
  L-cysteine + L-glutamate + ATP = gamma-L-glutamyl-L-cysteine + ADP + phosphate + H(+) [RHEA:13285]
Step 2 of 2: glutathione synthase (EC 6.3.2.3). Genes: GSS (A0A8C8F0T1)
  gamma-L-glutamyl-L-cysteine + glycine + ATP = glutathione + ADP + phosphate + H(+) [RHEA:13557]
Step 2 of 2: glutathione synthase (EC 6.3.2.3). Genes: GSS (A0A8C8F138)
  gamma-L-glutamyl-L-cysteine + glycine + ATP = glutathione + ADP + phosphate + H(+) [RHEA:13557]
  gamma-L-glutamyl-(2S)-2-aminobutanoate + glycine + ATP = ophthalmate + ADP + phosphate + H(+) [RHEA:72075]

Not placed at a step:
Other members. Genes: GCLM (A0A8C8HXI5)
